# Mycolic acid biosynthesis - Paenibacillus polymyxa CR1
KEGG pathway ppol00074
Organism: Paenibacillus polymyxa CR1 (Prokaryotes > Bacteria > Bacilli > Paenibacillus)
Projected from a reference pathway through KEGG orthologs, so not all of it need apply to this organism.
Class: Metabolism > Lipid metabolism

Mycolic acids are alpha-alkyl, beta-hydroxy long-chain fatty acids, which are essential components of the cell walls of mycobacteria and related bacteria such as Nocardia and Rhodococcus. The structures of mycolic acids are composed of a meromycolic chain and an alpha-branch. Functional groups and carbon chain lengths vary depending on the genus, species and strain levels of bacteria. Corynebacteria also synthesize mycolic acids, called corynomycolic acids, which are shorter and less modified than mycobacterial mycolic acids. In mycobacteria, the biosynthetic pathway starts with de novo synthesis and elongation of fatty acids by FAS I and FAS II, respectively. FAS II products undergo further elongation, desaturation and modification to produce meromycolic acids, while carboxylation of very-long-chain acyl-CoA further elongated by FAS I yields carboxyacyl-CoA (alpha-branch). Mycolic beta-ketoester formed by condensation of the activated meromycolic chain and the carboxylated acyl chain, upon reduction, leads to the mature mycolate, TMM (trehalose monomycolate). Mycolyltransferase (Ag85) then catalyzes the transfer of a mycolate from TMM to the cell wall arabinogalactan and to other TMMs to form mAGP and TDM (trehalose dimycolate), respectively.

## Reactions
* Malonyl-CoA + Acyl-carrier protein => Malonyl-[acyl-carrier protein]. Malonyl-CoA + Acyl-carrier protein <=> CoA + Malonyl-[acyl-carrier protein] (R01626, EC 2.3.1.39). Catalysed by [acyl-carrier-protein] S-malonyltransferase: X809_05720, X809_10015.
* Apo-[acyl-carrier protein] => Acyl-carrier protein. CoA + Apo-[acyl-carrier protein] <=> Adenosine 3',5'-bisphosphate + Acyl-carrier protein (R01625, EC 2.7.8.7). Catalysed by holo-[acyl-carrier protein] synthase: X809_03390.

## Other genes on the map
* X809_10025: acyl carrier protein [K02078]
